Organism: Tropicimonas isoalkanivorans. Proteins placed by automatic annotation (unreviewed entries).

Sub-pathway: L-cysteine from L-serine
Step 1 of 2: serine O-acetyltransferase (EC 2.3.1.30). Genes: SAMN04488094_101689 (A0A1I1E7Y1)
  L-serine + acetyl-CoA = O-acetyl-L-serine + CoA [RHEA:24560]

Pathway: L-cysteine biosynthesis (amino-acid biosynthesis) in Tropicimonas isoalkanivorans.
